Pathway: Flagellar assembly - Pseudomonas silesiensis
KEGG pathway psil02040
Organism: Pseudomonas silesiensis (Prokaryotes > Bacteria > other Gammaproteobacteria > Pseudomonas)
Projected from a reference pathway through KEGG orthologs, so not all of it need apply to this organism.
Class: Cellular Processes > Cell motility

[Genes]
  PMA3_21715: flagellar hook-basal body complex protein FliE [K02408]
  PMA3_21710: flagellar M-ring protein FliF [K02409]
  PMA3_21705: flagellar motor switch protein FliG [K02410]
  PMA3_21700: flagellar assembly protein FliH [K02411]
  fliI (PMA3_21695): flagellar protein export ATPase FliI [K02412; EC 7.4.2.8]
  PMA3_21690: flagellar protein FliJ [K02413]
  PMA3_21670: flagellar hook-length control protein [K02414]
  PMA3_21665: flagellar basal body-associated protein FliL [K02415]
  PMA3_29045: flagellar basal body-associated protein FliL [K02415]
  PMA3_21660: flagellar motor switch protein FliM [K02416]
  fliN (PMA3_21655): flagellar motor switch protein [K02417]
  PMA3_21650: flagellar assembly protein FliO [K02418]
  PMA3_21645: flagellar biosynthetic protein FliP [K02419]
  PMA3_21640: flagellar biosynthetic protein FliQ [K02420]
  PMA3_21635: flagellar biosynthetic protein FliR [K02421]
  PMA3_21600: flagellar biosynthesis protein FlhA [K02400]
  PMA3_21630: flagellar biosynthetic protein FlhB [K02401]
  PMA3_05780: flagellar biosynthesis protein FlgA [K02386]
  flgB (PMA3_05795): flagellar biosynthesis protein FlgB [K02387]
  PMA3_05800: flagellar basal-body rod protein FlgC [K02388]
  PMA3_05805: flagellar biosynthesis protein FlgD [K02389]
  PMA3_05810: flagellar biosynthesis protein FlgE [K02390]
  flgF (PMA3_21795): flagellar biosynthesis protein FlgF [K02391]
  flgG (PMA3_21790): flagellar basal-body rod protein FlgG [K02392]
  flgH (PMA3_21785): flagellar basal body L-ring protein [K02393]
  PMA3_21780: flagellar biosynthesis protein FlgI [K02394]
  PMA3_21775: flagellar rod assembly protein/muramidase FlgJ [K02395]
  flgK (PMA3_21770): flagellar biosynthesis protein FlgK [K02396]
  flgL (PMA3_21765): flagellar biosynthesis protein FlgL [K02397]
  PMA3_23735: hypothetical protein [K21218]
  PMA3_21755: branched-chain alpha-keto acid dehydrogenase subunit E2 [K02406]
  PMA3_21745: flagellar cap protein FliD [K02407]
  PMA3_21740: flagellar protein FliS [K02422]
  PMA3_21735: flagellar assembly protein FliT [K02423]
  PMA3_02005: flagellar motor stator protein MotA [K02556]
  motC (PMA3_21560): flagellar motor protein [K02556]
  PMA3_02010: flagellar motor protein MotB [K02557]
  PMA3_21555: flagellar motor protein MotD [K02557]
  PMA3_05775: flagellar biosynthesis anti-sigma factor FlgM [K02398]
  PMA3_05770: flagellar biosynthesis protein FlgN [K02399]
  PMA3_00720: cystine transporter subunit [K02424]
  PMA3_28795: ABC transporter substrate-binding protein [K02424]
  PMA3_27620: RNA polymerase sigma factor RpoD [K03086]
  PMA3_21730: sigma-54-dependent Fis family transcriptional regulator [K10941]
  PMA3_25085: RNA polymerase sigma-54 factor [K03092]
  PMA3_21720: sigma-54-dependent Fis family transcriptional regulator [K10943]
  fliA (PMA3_21585): RNA polymerase sigma factor FliA [K02405]

[Related pathways]
  Bacterial chemotaxis; Bacterial secretion system
